EMBL GEMs Legionella massiliensis LegA: Nucleotide Salvage Pathway
Organism: Legionella massiliensis LegA
83 reactions and 52 genes.
The model file names no subsystems; reactions are grouped by the subsystem or pathway that their identifiers have in BiGG, VMH, KEGG or MetaCyc, so a group may be only a fragment of its pathway.

1. Adenylate kinase (ADK1), EC 2.7.4.3
   AMP + ATP ⇌ 2 ADP  (cytosol)
   Genes: WP_043872950.1 or WP_044012311.1

2. Adentylate kinase (GTP) (ADK3), EC 2.7.4.4
   AMP + GTP ⇌ ADP + GDP  (cytosol)
   Genes: WP_043872950.1 or WP_044012311.1

3. Adenylate cyclase (ADNCYC), EC 4.6.1.1
   ATP → CAMP + Diphosphate  (cytosol)
   Genes: WP_044012617.1 or WP_052403200.1

4. 3',5'-cyclic-nucleotide phosphodiesterase (PDE1), EC 3.1.4.53
   CAMP + H2O → AMP + H+  (cytosol)
   Genes: WP_043873589.1 or WP_081935198.1

5. Ap4A synthetase (AP4AS), EC 2.7.7
   2 ATP + H+ → P1,P4-Bis(5'-adenosyl) tetraphosphate + Diphosphate  (cytosol)
   Genes: WP_044011699.1

6. Ap4A hydrolase (AP4AH), EC 3.6.1.41
   P1,P4-Bis(5'-adenosyl) tetraphosphate + H2O → 2 ADP + 2 H+  (cytosol)
   Genes: WP_043872827.1

7. ATP amine hydrolysis (spontaneous) (ATPHs), EC 3.5.4.18
   ATP + H+ + H2O → ITP + Ammonium  (cytosol)
   Genes: none (spontaneous)

8. Adentylate kinase (ITP) (ADK4)
   AMP + ITP ⇌ ADP + IDP  (cytosol)
   Genes: WP_043872950.1 or WP_044012311.1

9. Nucleoside-triphosphatase (ITP) (NTP10), EC 3.6.1.5
   H2O + ITP → H+ + IDP + Phosphate  (cytosol)
   Genes: WP_043874394.1

10. Nucleoside triphosphate pyrophosphorylase (itp) (NTPP9), EC 3.6.1.8
   H2O + ITP → H+ + IMP + Diphosphate  (cytosol)
   Genes: WP_043873078.1

11. 5'-nucleotidase (IMP) (NTD11), EC 3.1.3.5
   H2O + IMP → Inosine + Phosphate  (cytosol)
   Genes: WP_043874721.1 or WP_044011798.1

12. Purine-nucleoside phosphorylase (Inosine) (PUNP5), EC 2.4.2.15
   Inosine + Phosphate ⇌ Hypoxanthine + Alpha-D-Ribose 1-phosphate  (cytosol)
   Genes: WP_044012346.1

13. Hypoxanthine phosphoribosyltransferase (Hypoxanthine) (HXPRT), EC 2.4.2.8
   Hypoxanthine + 5-Phospho-alpha-D-ribose 1-diphosphate → IMP + Diphosphate  (cytosol)
   Genes: WP_043874841.1 or WP_052403063.1

14. Purine-nucleoside phosphorylase (Deoxyinosine) (PUNP6), EC 2.4.2.4
   Deoxyinosine + Phosphate ⇌ 2-Deoxy-D-ribose 1-phosphate + Hypoxanthine  (cytosol)
   Genes: WP_044012346.1

15. Purine-nucleoside phosphorylase (Deoxyadenosine) (PUNP2), EC 2.4.2.1
   Deoxyadenosine + Phosphate ⇌ 2-Deoxy-D-ribose 1-phosphate + Adenine  (cytosol)
   Genes: WP_044012346.1

16. Purine-nucleoside phosphorylase (Deoxyguanosine) (PUNP4), EC 2.4.2.4
   Deoxyguanosine + Phosphate ⇌ 2-Deoxy-D-ribose 1-phosphate + Guanine  (cytosol)
   Genes: WP_044012346.1

17. Guanine phosphoribosyltransferase (GUAPRT), EC 2.4.2.8
   Guanine + 5-Phospho-alpha-D-ribose 1-diphosphate → GMP + Diphosphate  (cytosol)
   Genes: WP_043874841.1 or WP_052403063.1

18. Guanylate kinase (GMP:ATP) (GK1), EC 2.7.4.8
   ATP + GMP ⇌ ADP + GDP  (cytosol)
   Genes: WP_043874165.1

19. 5'-nucleotidase (GMP) (NTD9), EC 3.1.3.5
   GMP + H2O → Guanosine + Phosphate  (cytosol)
   Genes: WP_043874721.1

20. Purine-nucleoside phosphorylase (Guanosine) (PUNP3), EC 2.4.2.15
   Guanosine + Phosphate ⇌ Guanine + Alpha-D-Ribose 1-phosphate  (cytosol)
   Genes: WP_044012346.1

21. Purine-nucleoside phosphorylase (Adenosine) (PUNP1), EC 2.4.2.1
   Adenosine + Phosphate ⇌ Adenine + Alpha-D-Ribose 1-phosphate  (cytosol)
   Genes: WP_044012346.1

22. Adenine deaminase (ADD), EC 3.5.4.2
   Adenine + H+ + H2O → Hypoxanthine + Ammonium  (cytosol)
   Genes: WP_043874316.1

23. Adenine phosphoribosyltransferase (ADPT), EC 2.4.2.8
   Adenine + 5-Phospho-alpha-D-ribose 1-diphosphate → AMP + Diphosphate  (cytosol)
   Genes: WP_052403063.1

24. Purine-nucleoside phosphorylase (Xanthosine) (PUNP7), EC 2.4.2.1
   Phosphate + Xanthosine ⇌ Alpha-D-Ribose 1-phosphate + Xanthine  (cytosol)
   Genes: WP_044012346.1

25. Xanthine phosphoribosyltransferase (XPPT), EC 2.4.2.8
   5-Phospho-alpha-D-ribose 1-diphosphate + Xanthine → Diphosphate + Xanthosine 5'-phosphate  (cytosol)
   Genes: WP_052403063.1

26. 5'-nucleotidase (XMP) (NTD10), EC 3.1.3.5
   H2O + Xanthosine 5'-phosphate → Phosphate + Xanthosine  (cytosol)
   Genes: WP_043874721.1 or WP_044011798.1

27. Cytosine deaminase (CSND), EC 3.5.4.1
   Cytosine + H+ + H2O → Ammonium + Uracil  (cytosol)
   Genes: WP_044012234.1

28. Uracil phosphoribosyltransferase (UPPRT), EC 2.4.2.9
   5-Phospho-alpha-D-ribose 1-diphosphate + Uracil → Diphosphate + UMP  (cytosol)
   Genes: WP_043874098.1

29. 5'-nucleotidase (UMP) (NTD2), EC 3.1.3.5
   H2O + UMP → Phosphate + Uridine  (cytosol)
   Genes: WP_043874721.1 or WP_044011798.1

30. Uridine kinase (GTP:Uridine) (URIK2), EC 2.7.1.48
   GTP + Uridine → GDP + H+ + UMP  (cytosol)
   Genes: WP_043874147.1

31. UMP kinase (UMPK), EC 2.7.4.4
   ATP + UMP ⇌ ADP + UDP  (cytosol)
   Genes: WP_043872950.1 or WP_044012242.1 or WP_044012326.1

32. Cytidylate kinase (CMP) (CYTK1), EC 2.7.4.25
   ATP + CMP ⇌ ADP + CDP  (cytosol)
   Genes: WP_044012326.1

33. Nucleoside-diphosphate kinase (ATP:CDP) (NDPK3), EC 2.7.4.6
   ATP + CDP ⇌ ADP + CTP  (cytosol)
   Genes: WP_043874805.1 or WP_044012311.1

34. Nucleoside-triphosphatase (CTP) (NTP5), EC 3.6.1.5
   CTP + H2O → CDP + H+ + Phosphate  (cytosol)
   Genes: WP_043874394.1 or WP_044012113.1

35. Ribonucleoside-diphosphate reductase (CDP) (RNDR3), EC 1.17.4.1
   CDP + Reduced thioredoxin → DCDP + H2O + Oxidized thioredoxin  (cytosol)
   Genes: WP_043872789.1 or WP_044012312.1 or (WP_044011712.1 and WP_044011713.1)

36. Cytidylate kinase (dCMP) (CYTK2), EC 2.7.4.25
   ATP + DCMP ⇌ ADP + DCDP  (cytosol)
   Genes: WP_044012326.1

37. Nucleoside-diphosphate kinase (ATP:dCDP) (NDPK7), EC 2.7.4.6
   ATP + DCDP ⇌ ADP + DCTP  (cytosol)
   Genes: WP_043874805.1 or WP_044012311.1

38. DCTP deaminase (DCTPD), EC 3.5.4.13
   DCTP + H+ + H2O → DUTP + Ammonium  (cytosol)
   Genes: WP_043872663.1

39. DUTP diphosphatase (DUTPDP), EC 3.6.1.23
   DUTP + H2O → DUMP + H+ + Diphosphate  (cytosol)
   Genes: WP_043874329.1

40. 5'-nucleotidase (dUMP) (NTD1), EC 3.1.3.89
   DUMP + H2O → Deoxyuridine + Phosphate  (cytosol)
   Genes: WP_043874721.1 or WP_044011798.1

41. Deoxyuridine kinase (ATP:Deoxyuridine) (DURIK1), EC 2.7.1.21
   ATP + Deoxyuridine → ADP + DUMP + H+  (cytosol)
   Genes: WP_043872962.1

42. Thymidylate synthase (TMDS), EC 2.1.1.45
   DUMP + 5,10-Methylenetetrahydrofolate → 7,8-Dihydrofolate + DTMP  (cytosol)
   Genes: WP_043872874.1 or WP_043873360.1

43. DTMP kinase (DTMPK), EC 2.7.4.9
   ATP + DTMP ⇌ ADP + DTDP  (cytosol)
   Genes: WP_044012491.1

44. Nucleoside-diphosphate kinase (ATP:dTDP) (NDPK4), EC 2.7.4.6
   ATP + DTDP ⇌ ADP + DTTP  (cytosol)
   Genes: WP_043874805.1 or WP_044012311.1

45. 5'-nucleotidase (dTMP) (NTD5), EC 3.1.3.89
   DTMP + H2O → Phosphate + Thymidine  (cytosol)
   Genes: WP_043874721.1 or WP_044011798.1

46. Thymidine kinase (ATP:thymidine) (TMDK1), EC 2.7.1.21
   ATP + Thymidine → ADP + DTMP + H+  (cytosol)
   Genes: WP_043872962.1

47. Uridylate kinase (dUMP) (URIDK2r), EC 2.7.4.9
   ATP + DUMP ⇌ ADP + DUDP  (cytosol)
   Genes: WP_043872950.1 or WP_044012242.1

48. Nucleoside-diphosphate kinase (ATP:dUDP) (NDPK6), EC 2.7.4.6
   ATP + DUDP ⇌ ADP + DUTP  (cytosol)
   Genes: WP_043874805.1 or WP_044012311.1

49. Deoxyadenylate kinase (DADK), EC 2.7.4.3
   ATP + DAMP ⇌ ADP + DADP  (cytosol)
   Genes: WP_043874393.1 or WP_044012311.1

50. Nucleoside-diphosphate kinase (ATP:dADP) (NDPK8), EC 2.7.4.6
   ATP + DADP ⇌ ADP + DATP  (cytosol)
   Genes: WP_043874805.1 or WP_044012311.1

51. DATP amine hydrolysis (spontaneous) (DATPHs)
   DATP + H+ + H2O → DITP + Ammonium  (cytosol)
   Genes: none (spontaneous)

52. Nucleoside triphosphate pyrophosphorylase (ditp) (NTPP10), EC 3.6.1.66
   DITP + H2O → DIMP + H+ + Diphosphate  (cytosol)
   Genes: WP_043873078.1

53. 5'-nucleotidase (dIMP) (NTD12)
   DIMP + H2O → Deoxyinosine + Phosphate  (cytosol)
   Genes: WP_043874721.1

54. Diguanylate cyclase (DGUNC)
   2 GTP → 2 Diphosphate + Cyclic diguanosine monophosphate  (cytosol)
   Genes: WP_043872482.1 or WP_043872541.1 or WP_043872959.1 or WP_043874062.1 or WP_043874660.1 or WP_043874835.1 or WP_044011724.1 or WP_044011725.1 or WP_052403185.1 or WP_052403288.1

55. GTP amine hydrolysis (spontaneous) (GTPHs)
   GTP + H+ + H2O → Ammonium + XTP  (cytosol)
   Genes: none (spontaneous)

56. Nucleoside triphosphate pyrophosphorylase (xtp) (NTPP11), EC 3.6.1.66
   H2O + XTP → H+ + Diphosphate + Xanthosine 5'-phosphate  (cytosol)
   Genes: WP_043873078.1

57. Guanylate cyclase (GUACYC), EC 4.6.1.2
   GTP → 3',5'-Cyclic GMP + Diphosphate  (cytosol)
   Genes: WP_044012617.1

58. 3',5'-cyclic-nucleotide phosphodiesterase (PDE4), EC 3.1.4.35
   3',5'-Cyclic GMP + H2O → GMP + H+  (cytosol)
   Genes: WP_081935198.1

59. Linear diguanylate phosphodiesterase (LDGUNPD)
   H2O + 5-Phosphoguanylyl(3->5)guanosine → 2 GMP + H+  (cytosol)

60. Nucleoside-diphosphate kinase (ATP:GDP) (NDPK1), EC 2.7.4.6
   ATP + GDP ⇌ ADP + GTP  (cytosol)
   Genes: WP_043874805.1 or WP_044012311.1

61. Nucleoside-diphosphate kinase (ATP:UDP) (NDPK2), EC 2.7.4.6
   ATP + UDP ⇌ ADP + UTP  (cytosol)
   Genes: WP_043874805.1 or WP_044012311.1

62. Nicotinate-nucleotide adenylyltransferase (NNATr), EC 2.7.7.18
   ATP + H+ + Nicotinate D-ribonucleotide ⇌ Deamino-NAD+ + Diphosphate  (cytosol)
   Genes: WP_043874864.1

63. 5'-nucleotidase (dCMP) (NTD3), EC 3.1.3.89
   DCMP + H2O → Deoxycytidine + Phosphate  (cytosol)
   Genes: WP_043874721.1 or WP_044011798.1

64. Deoxycytidine deaminase (DCYTD), EC 3.5.4.5
   Deoxycytidine + H+ + H2O → Deoxyuridine + Ammonium  (cytosol)
   Genes: WP_044012347.1

65. 5'-nucleotidase (CMP) (NTD4), EC 3.1.3.91
   CMP + H2O → Cytidine + Phosphate  (cytosol)
   Genes: WP_043874721.1 or WP_044011798.1

66. Cytidine deaminase (CYTD), EC 3.5.4.5
   Cytidine + H+ + H2O → Ammonium + Uridine  (cytosol)
   Genes: WP_044012347.1

67. Cytidine kinase (GTP) (CYTDK2), EC 2.7.1.48
   Cytidine + GTP → CMP + GDP + H+  (cytosol)
   Genes: WP_043874147.1

68. 5'-nucleotidase (dAMP) (NTD6), EC 3.1.3.89
   DAMP + H2O → Deoxyadenosine + Phosphate  (cytosol)
   Genes: WP_043874721.1 or WP_044011798.1

69. Deoxyadenosine deaminase (DADA), EC 3.5.4.4
   Deoxyadenosine + H+ + H2O → Deoxyinosine + Ammonium  (cytosol)
   Genes: WP_043874316.1 or WP_044012292.1 or WP_052403141.1

70. 5'-nucleotidase (AMP) (NTD7), EC 3.1.3.5
   AMP + H2O → Adenosine + Phosphate  (cytosol)
   Genes: WP_043874721.1 or WP_044011798.1

71. Adenosine deaminase (ADA), EC 3.5.4.4
   Adenosine + H+ + H2O → Inosine + Ammonium  (cytosol)
   Genes: WP_043874316.1 or WP_044012292.1 or WP_052403141.1

72. Adenosine kinase (ADNK1), EC 2.7.1.74
   Adenosine + ATP → ADP + AMP + H+  (cytosol)
   Genes: WP_044012311.1

73. Nucleoside-triphosphatase (GTP) (NTP3), EC 3.6.5.6
   GTP + H2O → GDP + H+ + Phosphate  (cytosol)
   Genes: WP_043874394.1 or WP_044012113.1

74. Nucleoside triphosphate pyrophosphorylase (gtp) (NTPP2), EC 3.6.1.8
   GTP + H2O → GMP + H+ + Diphosphate  (cytosol)
   Genes: WP_044011966.1 or WP_044012411.1

75. Nucleoside triphosphate tripolyhydrolase (NTPTP2)
   GTP + H2O → Guanosine + Inorganic triphosphate  (cytosol)
   Genes: WP_043873789.1

76. Ribonucleoside-diphosphate reductase (ADP) (RNDR1), EC 1.17.4.1
   ADP + Reduced thioredoxin → DADP + H2O + Oxidized thioredoxin  (cytosol)
   Genes: WP_043872789.1 or WP_044012312.1 or (WP_044011712.1 and WP_044011713.1)

77. Ribonucleoside-diphosphate reductase (GDP) (RNDR2), EC 1.17.4.1
   GDP + Reduced thioredoxin → DGDP + H2O + Oxidized thioredoxin  (cytosol)
   Genes: WP_043872789.1 or WP_044012312.1 or (WP_044011712.1 and WP_044011713.1)

78. Deoxyguanylate kinase (dGMP:ATP) (DGK1), EC 2.7.4.8
   ATP + DGMP ⇌ ADP + DGDP  (cytosol)
   Genes: WP_043874165.1

79. Nucleoside-diphosphate kinase (ATP:dGDP) (NDPK5), EC 2.7.4.6
   ATP + DGDP ⇌ ADP + DGTP  (cytosol)
   Genes: WP_043874805.1 or WP_044012311.1

80. Nucleoside triphosphate pyrophosphorylase (dgtp) (NTPP1), EC 3.6.1.19
   DGTP + H2O → DGMP + H+ + Diphosphate  (cytosol)
   Genes: WP_044011966.1 or WP_044012411.1

81. 5'-nucleotidase (dGMP) (NTD8), EC 3.1.3.89
   DGMP + H2O → Deoxyguanosine + Phosphate  (cytosol)
   Genes: WP_043874721.1 or WP_044011798.1

82. Nucleoside triphosphate tripolyhydrolase (NTPTP1), EC 3.1.5.1
   DGTP + H2O → Deoxyguanosine + Inorganic triphosphate  (cytosol)
   Genes: WP_043873789.1

83. Ribonucleoside-diphosphate reductase (UDP) (RNDR4), EC 1.17.4.1
   Reduced thioredoxin + UDP → DUDP + H2O + Oxidized thioredoxin  (cytosol)
   Genes: WP_043872789.1 or WP_044012312.1 or (WP_044011712.1 and WP_044011713.1)